Pigp
Organism: Rattus norvegicus (translated from human by orthology)
Evidence: text mining, prediction, high-throughput screens or automatic expansion of pathway diagrams; not curated as such by hand
Identifier: F7FA59

Text-mined or predicted regulation:
1. Transcription factors without a cited paper, each regulates transcription of Pigp: Egr1 [ENCODE-proximal]; Fos, Foxa1, Foxp1, Mitf [PAZAR, DoRothEA confidence D]